Organism: Lotus japonicus
Source: MapMan bin assignment (PLAZA 5.0)

Genes assigned to this bin (1):
- Lj2g0021996

MapMan bin: Vesicle trafficking > endocytic trafficking > ESCRT-mediated sorting > ESCRT-II complex > component VPS25
Identifier: 22.4.1.2.2
Parent bin: Vesicle trafficking > endocytic trafficking > ESCRT-mediated sorting > ESCRT-II complex
